Protoporphyrin-IX biosynthesis in Aliiroseovarius halocynthiae

Class: Porphyrin-containing compound metabolism. Proteins placed by automatic annotation (unreviewed entries).

Sub-pathway: 5-aminolevulinate from glycine
Step 1 of 1: 5-aminolevulinate synthase (EC 2.3.1.37). Genes: hemA (FIL88_08150, A0A545SX25)
  succinyl-CoA + glycine + H(+) = 5-aminolevulinate + CO2 + CoA [RHEA:12921]

Sub-pathway: coproporphyrinogen-III from 5-aminolevulinate
Step 1 of 4: porphobilinogen synthase (EC 4.2.1.24). Genes: hemB (FIL88_06760, A0A545SWC6)
  2 5-aminolevulinate = porphobilinogen + 2 H2O + H(+) [RHEA:24064]
Step 2 of 4: hydroxymethylbilane synthase (EC 2.5.1.61). Genes: hemC (FIL88_00470, A0A545SZL8)
  4 porphobilinogen + H2O = hydroxymethylbilane + 4 NH4(+) [RHEA:13185]
Step 4 of 4: uroporphyrinogen decarboxylase (EC 4.1.1.37). Genes: hemE (FIL88_00465, A0A545SZM4)
  uroporphyrinogen III + 4 H(+) = coproporphyrinogen III + 4 CO2 [RHEA:19865]

Sub-pathway: protoporphyrinogen-IX from coproporphyrinogen-III (AdoMet route)
Step 1 of 1: coproporphyrinogen dehydrogenase (EC 1.3.98.3). Genes: hemN (FIL88_10475, A0A545SRL8)
  coproporphyrinogen III + 2 S-adenosyl-L-methionine = protoporphyrinogen IX + 2 5'-deoxyadenosine + 2 L-methionine + 2 CO2 [RHEA:15425]

Sub-pathway: protoporphyrin-IX from protoporphyrinogen-IX
Step 1 of 1. Genes: FIL88_12800 (A0A545SNN1)
  protoporphyrinogen IX + 3 A = protoporphyrin IX + 3 AH2 [RHEA:62000]
